Chorismate biosynthesis in Capsella rubella

Class: Metabolic intermediate biosynthesis. Proteins placed by automatic annotation (unreviewed entries).

Sub-pathway: chorismate from D-erythrose 4-phosphate and phosphoenolpyruvate
Step 1 of 7: 3-deoxy-7-phosphoheptulonate synthase (EC 2.5.1.54). Genes: CARUB_v10011020mg (R0GS61), CARUB_v10004581mg (R0GVU2), CARUB_v10004623mg (R0GZ95), CARUB_v10008840mg (R0IS21)
  D-erythrose 4-phosphate + phosphoenolpyruvate + H2O = 7-phospho-2-dehydro-3-deoxy-D-arabino-heptonate + phosphate [RHEA:14717]
Step 5 of 7: shikimate kinase (EC 2.7.1.71). Genes: CARUB_v10005204mg (R0F2M3)
  shikimate + ATP = 3-phosphoshikimate + ADP + H(+) [RHEA:13121]
Step 6 of 7: 3-phosphoshikimate 1-carboxyvinyltransferase (EC 2.5.1.19). Genes: CARUB_v10023012mg (R0FVF7)
  3-phosphoshikimate + phosphoenolpyruvate = 5-O-(1-carboxyvinyl)-3-phosphoshikimate + phosphate [RHEA:21256]
Step 7 of 7: chorismate synthase (EC 4.2.3.5). Genes: CARUB_v10009182mg (R0ISW2)
  5-O-(1-carboxyvinyl)-3-phosphoshikimate = chorismate + phosphate [RHEA:21020]

Not placed at a step:
Other members. Genes: CARUB_v10013176mg (R0HK60), CARUB_v10013287mg (R0HXF5)
